Riboflavin biosynthesis in Methanosarcina spelaei

Class: Cofactor biosynthesis. Proteins placed by automatic annotation (unreviewed entries).

Sub-pathway: 2-hydroxy-3-oxobutyl phosphate from D-ribulose 5-phosphate
Step 1 of 1: 3,4-dihydroxy-2-butanone-4-phosphate synthase (EC 4.1.99.12). Genes: ribB (ASJ81_04290, A0A2A2HUH5)
  D-ribulose 5-phosphate = (2S)-2-hydroxy-3-oxobutyl phosphate + formate + H(+) [RHEA:18457]

Sub-pathway: riboflavin from 2-hydroxy-3-oxobutyl phosphate and 5-amino-6-(D-ribitylamino)uracil
Step 1 of 2: 6,7-dimethyl-8-ribityllumazine synthase (EC 2.5.1.78). Genes: ribH (ASJ81_13830, A0A2A2HYP4)
  (2S)-2-hydroxy-3-oxobutyl phosphate + 5-amino-6-(D-ribitylamino)uracil = 6,7-dimethyl-8-(1-D-ribityl)lumazine + phosphate + 2 H2O + H(+) [RHEA:26152]
Step 2 of 2: riboflavin synthase (EC 2.5.1.9). Genes: ASJ81_13835 (A0A2A2HY62)
  2 6,7-dimethyl-8-(1-D-ribityl)lumazine + H(+) = 5-amino-6-(D-ribitylamino)uracil + riboflavin [RHEA:20772]

Not placed at a step:
Member: 2,5-diamino-6-(ribosylamino)-4(3H)-pyrimidinone 5'-phosphate reductase (EC 1.1.1.302). Genes: ASJ81_02300 (A0A2A2HY36)
  2,5-diamino-6-(1-D-ribitylamino)pyrimidin-4(3H)-one 5'-phosphate + NADP(+) = 2,5-diamino-6-(1-D-ribosylamino)pyrimidin-4(3H)-one 5'-phosphate + NADPH + H(+) [RHEA:27278]
  2,5-diamino-6-(1-D-ribitylamino)pyrimidin-4(3H)-one 5'-phosphate + NAD(+) = 2,5-diamino-6-(1-D-ribosylamino)pyrimidin-4(3H)-one 5'-phosphate + NADH + H(+) [RHEA:27274]
